Araha.64421s0001 targets
Arabidopsis halleri, PlantRegMap

Method: promoter scan with the factor's binding motif, no further support

Genes with the motif in their promoter (214):
Araha.2722s0006, Araha.19218s0003, Araha.15535s0001, Araha.6353s0010, Araha.59871s0001, Araha.21185s0005, Araha.27426s0002, Araha.19157s0008, Araha.2637s0009, Araha.4474s0003, Araha.1614s0006, Araha.6365s0016, Araha.8214s0001, Araha.2449s0005, Araha.7166s0005, Araha.23269s0001, Araha.10976s0006, Araha.18315s0001, Araha.65654s0004, Araha.13695s0002, Araha.6710s0001, Araha.3696s0001, Araha.42727s0001, Araha.24867s0019, Araha.36669s0003,
Araha.22316s0001, Araha.11756s0147, Araha.5385s0001, Araha.5150s0010, Araha.2210s0023, Araha.40071s0002, Araha.3055s0006, Araha.16221s0005, Araha.4425s0012, Araha.9126s0002, Araha.4629s0023, Araha.51866s0001, Araha.27966s0002, Araha.3305s0003, Araha.22316s0002, Araha.42531s0003, Araha.15110s0006, Araha.7305s0003, Araha.36297s0005, Araha.9917s0007, Araha.10136s0005, Araha.8636s0002, Araha.11756s0431, Araha.5203s0001, Araha.37537s0010,
Araha.72358s0001, Araha.1164s0007, Araha.34729s0001, Araha.13516s0009, Araha.2138s0004, Araha.45242s0001, Araha.34629s0003, Araha.49082s0001, Araha.1631s0001, Araha.27116s0001, Araha.12817s0007, Araha.7913s0004, Araha.7955s0001, Araha.5714s0006, Araha.12632s0016, Araha.12520s0005, Araha.17843s0003, Araha.58716s0001, Araha.33965s0002, Araha.25962s0001, Araha.56551s0001, Araha.5099s0002, Araha.1871s0002, Araha.1435s0008, Araha.14380s0004,
Araha.2234s0006, Araha.54607s0001, Araha.26147s0001, Araha.7900s0010, Araha.6832s0002, Araha.69061s0001, Araha.8775s0006, Araha.2699s0008, Araha.39991s0003, Araha.25676s0009, Araha.14860s0003, Araha.18293s0001, Araha.21597s0002, Araha.65638s0001, Araha.3449s0007, Araha.9507s0006, Araha.7055s0004, Araha.41843s0002, Araha.0403s0008, Araha.2769s0005, Araha.11756s0435, Araha.14705s0003, Araha.14574s0004, Araha.11756s0415, Araha.25874s0005,
Araha.8229s0001, Araha.72187s0001, Araha.11828s0002, Araha.25219s0005, Araha.19790s0003, Araha.5318s0004, Araha.25338s0004, Araha.11756s0107, Araha.18545s0005, Araha.7805s0003, Araha.63875s0001, Araha.36297s0004, Araha.21381s0002, Araha.6022s0010, Araha.44509s0001, Araha.20764s0001, Araha.48182s0001, Araha.6581s0004, Araha.16031s0001, Araha.1610s0005, Araha.60997s0001, Araha.7394s0001, Araha.3696s0026, Araha.1482s0004, Araha.10584s0006,
Araha.21147s0010, Araha.3601s0002, Araha.25503s0001, Araha.11828s0004, Araha.14473s0005, Araha.1388s0004, Araha.25503s0002, Araha.5131s0006, Araha.3837s0016, Araha.0303s0002, Araha.5715s0018, Araha.1904s0001, Araha.8689s0010, Araha.23334s0006, Araha.7805s0004, Araha.5052s0006, Araha.11408s0001, Araha.0253s0008, Araha.4092s0025, Araha.16722s0003, Araha.9776s0009, Araha.11756s0146, Araha.6310s0001, Araha.2773s0032, Araha.25099s0006,
Araha.55501s0002, Araha.11074s0003, Araha.26867s0003, Araha.7900s0009, Araha.18909s0001, Araha.16265s0006, Araha.9925s0003, Araha.29511s0001, Araha.51986s0001, Araha.20504s0001, Araha.1140s0001, Araha.3774s0002, Araha.6196s0010, Araha.2321s0007, Araha.10246s0003, Araha.43826s0002, Araha.2119s0019, Araha.12977s0009, Araha.29758s0001, Araha.67809s0003, Araha.0650s0008, Araha.8947s0002, Araha.2022s0001, Araha.12073s0016, Araha.1949s0008,
Araha.0709s0009, Araha.1197s0001, Araha.15909s0002, Araha.2769s0012, Araha.1790s0005, Araha.5318s0003, Araha.1790s0004, Araha.16445s0004, Araha.5892s0003, Araha.16927s0001, Araha.38453s0001, Araha.10584s0005, Araha.69271s0001, Araha.1084s0008, Araha.22206s0002, Araha.9776s0010, Araha.20369s0001, Araha.2759s0007, Araha.4538s0031, Araha.2050s0005, Araha.7395s0006, Araha.69061s0002, Araha.16643s0003, Araha.18278s0013, Araha.1420s0012,
Araha.0650s0001, Araha.31379s0005, Araha.24789s0001, Araha.4280s0009, Araha.1523s0001, Araha.34834s0001, Araha.2190s0002, Araha.69001s0001, Araha.40276s0001, Araha.0253s0007, Araha.14319s0008, Araha.3449s0006, Araha.0074s0002, Araha.15242s0003
